L-isoleucine biosynthesis in Streptomyces toyocaensis

Class: Amino-acid biosynthesis. Proteins placed by automatic annotation (unreviewed entries).

Sub-pathway: 2-oxobutanoate from pyruvate
Step 1 of 3: (R)-citramalate synthase (EC 2.3.3.21). Genes: BU52_13820 (A0A081XSH0)
  pyruvate + acetyl-CoA + H2O = (3R)-citramalate + CoA + H(+) [RHEA:19045]

Sub-pathway: L-isoleucine from 2-oxobutanoate
Step 1 of 4: acetolactate synthase (EC 2.2.1.6). Genes: BU52_13755 (A0A081XSF8), BU52_13760 (A0A081XSF9)
  2 pyruvate + H(+) = (2S)-2-acetolactate + CO2 [RHEA:25249]
Step 2 of 4: ketol-acid reductoisomerase (NADP(+)) (EC 1.1.1.86); ketol-acid reductoisomerase [NAD(P)(+)] (EC 1.1.1.383). Genes: ilvC (BU52_13765, A0A081XSG0)
  (2R)-2,3-dihydroxy-3-methylbutanoate + NADP(+) = (2S)-2-acetolactate + NADPH + H(+) [RHEA:22068]
  (2R,3R)-2,3-dihydroxy-3-methylpentanoate + NADP(+) = (S)-2-ethyl-2-hydroxy-3-oxobutanoate + NADPH + H(+) [RHEA:13493]
Step 3 of 4: dihydroxy-acid dehydratase (EC 4.2.1.9). Genes: ilvD (BU52_29285, A0A081XJH8)
  (2R)-2,3-dihydroxy-3-methylbutanoate = 3-methyl-2-oxobutanoate + H2O [RHEA:24809]
  (2R,3R)-2,3-dihydroxy-3-methylpentanoate = (S)-3-methyl-2-oxopentanoate + H2O [RHEA:27694]
Step 4 of 4: branched-chain-amino-acid transaminase (EC 2.6.1.42). Genes: BU52_13810 (A0A081XSG8)
  L-isoleucine + 2-oxoglutarate = (S)-3-methyl-2-oxopentanoate + L-glutamate [RHEA:24801]
  L-leucine + 2-oxoglutarate = 4-methyl-2-oxopentanoate + L-glutamate [RHEA:18321]
  L-valine + 2-oxoglutarate = 3-methyl-2-oxobutanoate + L-glutamate [RHEA:24813]
